Protein sumoylation in Fonsecaea erecta

Class: Protein modification. Proteins placed by automatic annotation (unreviewed entries).

Other members. Genes: AYL99_11199 (A0A178Z5F3), AYL99_08195 (A0A178ZCF6), AYL99_09127 (A0A178ZD63)
